Organism: Aquidulcibacter paucihalophilus 19MK03-0.1R-21, genome GCA_030285985.1 (Alphaproteobacteria); 17 of 20 orthologous groups of one pathway present.

- PurF, Glutamine phosphoribosylpyrophosphate amidotransferase (COG0034; EC 2.4.2.14): KB221_09880 (WIY68407.1, 504 aa)
- PurD, Phosphoribosylamine-glycine ligase (COG0151; EC 6.3.4.13): KB221_05220 (WIY70423.1, 424 aa)
- PurN, Folate-dependent phosphoribosylglycinamide formyltransferase (COG0299; EC 2.1.2.2): KB221_09765 (WIY68386.1, 194 aa)
- PurT, Formate-dependent phosphoribosylglycinamide formyltransferase (COG0027; EC 2.1.2.-): KB221_04700 (WIY70333.1, 397 aa)
- PurL1, Phosphoribosylformylglycinamidine (FGAM) synthase, synthetase domain (COG0046; EC 6.3.5.3): KB221_04760 (WIY70342.1, 738 aa)
- PurL2, Phosphoribosylformylglycinamidine (FGAM) synthase, glutamine amidotransferase domain (COG0047; EC 6.3.5.3): KB221_04780 (WIY70346.1, 220 aa)
- PurS, Phosphoribosylformylglycinamidine (FGAM) synthase, PurS subunit (COG1828; EC 6.3.5.3): KB221_04800 (WIY70350.1, 79 aa)
- PurM, Phosphoribosylaminoimidazole (AIR) synthetase (COG0150; EC 6.3.3.1): KB221_09750 (WIY68383.1, 345 aa)
- PurK, Phosphoribosylaminoimidazole carboxylase (NCAIR synthetase) (COG0026; EC 6.3.4.18): KB221_10240 (WIY70906.1, 337 aa)
- PurE, Phosphoribosylcarboxyaminoimidazole (NCAIR) mutase (COG0041; EC 5.4.99.18): KB221_10235 (WIY68474.1, 163 aa)
- PurC, Phosphoribosylaminoimidazole-succinocarboxamide (SAICAR) synthase (COG0152; EC 6.3.2.6): KB221_04805 (WIY70351.1, 252 aa)
- PurB, Adenylosuccinate lyase (COG0015; EC 4.3.2.2): KB221_04825 (WIY70355.1, 433 aa)
- PurH, Phosphoribosylaminoimidazolecarboxamide formyltransferase (AICAR transformylase) (COG0138; EC 2.1.2.3): KB221_01305 (WIY69674.1, 534 aa)
- PurA, Adenylosuccinate synthase (COG0104; EC 6.3.4.4): KB221_04625 (WIY70318.1, 431 aa)
- GuaB, IMP dehydrogenase/GMP reductase (COG0516; EC 1.1.1.205): KB221_09715 (WIY68376.1, 486 aa)
- GuaA1, GMP synthase, glutamine amidotransferase domain (COG0518; EC 6.3.5.2): KB221_09695 (WIY68372.1, 520 aa), KB221_12695 (WIY68932.1, 229 aa)
- GuaA2, GMP synthase, PP-ATPase domain/subunit (COG0519; EC 6.3.5.2): KB221_09695 (WIY68372.1, 520 aa)
Not found in this genome: PurU (COG0788), PurP (COG1759), PurO (COG3363)

Pathway or system: Purine biosynthesis.
